D-ribose degradation in Drosophila simulans

Class: Carbohydrate metabolism. Proteins placed by automatic annotation (unreviewed entries).

Sub-pathway: D-ribose 5-phosphate from beta-D-ribopyranose
Step 2 of 2: ribokinase (EC 2.7.1.15). Genes: Dsim\GD16516 (Dsim_GD16516, B4R7F8)
  D-ribose + ATP = D-ribose 5-phosphate + ADP + H(+) [RHEA:13697]
